Wybutosine-tRNA(Phe) biosynthesis in Crotalus adamanteus

Class: tRNA modification. Proteins placed by automatic annotation (unreviewed entries).

Member: tRNA 4-demethylwyosine synthase (AdoMet-dependent) (EC 4.1.3.44). Genes: J3S1E3
  N(1)-methylguanosine(37) in tRNA(Phe) + pyruvate + S-adenosyl-L-methionine = 4-demethylwyosine(37) in tRNA(Phe) + 5'-deoxyadenosine + L-methionine + CO2 + H2O [RHEA:36347]
Member: tRNA(Phe) 7-[(3-amino-3-carboxypropyl)-4-demethylwyosine(37)-N(4)]-methyltransferase (EC 2.1.1.282). Genes: A0A0F7Z3Q1
  4-demethyl-7-[(3S)-3-amino-3-carboxypropyl]wyosine(37) in tRNA(Phe) + S-adenosyl-L-methionine = 7-[(3S)-3-amino-3-carboxypropyl]wyosine(37) in tRNA(Phe) + S-adenosyl-L-homocysteine + H(+) [RHEA:36635]
